UMP biosynthesis via de novo pathway in Demequina lutea

Class: Pyrimidine metabolism. Proteins placed by automatic annotation (unreviewed entries).

Sub-pathway: (S)-dihydroorotate from bicarbonate
Step 1 of 3: carbamoyl-phosphate synthase (glutamine-hydrolyzing) (EC 6.3.5.5); glutaminase (EC 3.5.1.2). Genes: carA (BKA03_001494, A0A7Y9ZAS9)
  hydrogencarbonate + L-glutamine + 2 ATP + H2O = carbamoyl phosphate + L-glutamate + 2 ADP + phosphate + 2 H(+) [RHEA:18633]
  L-glutamine + H2O = L-glutamate + NH4(+) [RHEA:15889]
Step 1 of 3: carbamoyl-phosphate synthase (glutamine-hydrolyzing) (EC 6.3.5.5); carbamoyl-phosphate synthase (ammonia) (EC 6.3.4.16). Genes: carB (BKA03_001495, A0A7Y9ZA23)
  hydrogencarbonate + L-glutamine + 2 ATP + H2O = carbamoyl phosphate + L-glutamate + 2 ADP + phosphate + 2 H(+) [RHEA:18633]
  hydrogencarbonate + NH4(+) + 2 ATP = carbamoyl phosphate + 2 ADP + phosphate + 2 H(+) [RHEA:18029]
Step 2 of 3: aspartate carbamoyltransferase (EC 2.1.3.2). Genes: pyrB (BKA03_001492, A0A7Y9ZB79)
  carbamoyl phosphate + L-aspartate = N-carbamoyl-L-aspartate + phosphate + H(+) [RHEA:20013]
Step 3 of 3: dihydroorotase (EC 3.5.2.3). Genes: pyrC (BKA03_001493, A0A7Y9Z9R0)
  (S)-dihydroorotate + H2O = N-carbamoyl-L-aspartate + H(+) [RHEA:24296]

Sub-pathway: orotate from (S)-dihydroorotate (quinone route)
Step 1 of 1: dihydroorotate dehydrogenase (quinone) (EC 1.3.5.2). Genes: BKA03_001312 (A0A7Y9ZAV7)
  (S)-dihydroorotate + a quinone = orotate + a quinol [RHEA:30187]

Sub-pathway: UMP from orotate
Step 1 of 2: orotate phosphoribosyltransferase (EC 2.4.2.10). Genes: pyrE (BKA03_000221, A0A7Y9Z791)
  orotidine 5'-phosphate + diphosphate = orotate + 5-phospho-alpha-D-ribose 1-diphosphate [RHEA:10380]
Step 2 of 2: orotidine-5'-phosphate decarboxylase (EC 4.1.1.23). Genes: pyrF (BKA03_001496, A0A7Y9Z9N6)
  orotidine 5'-phosphate + H(+) = UMP + CO2 [RHEA:11596]
